A KEGG organism pathway
Organism: Janibacter terrae (Prokaryotes > Bacteria > Actinomycetota > Janibacter)
The steps and any description are KEGG's general ones. This genome's genes are matched to them by orthology.
Only part of this genome's gene assignments is listed here.

Reactions:
* Acetyl-[acyl-carrier protein] + Malonyl-[acyl-carrier protein] => Acetoacetyl-[acp]. Acetyl-[acyl-carrier protein] + Malonyl-[acyl-carrier protein] <=> Acetoacetyl-[acp] + CO2 + Acyl-carrier protein (R04355, EC 2.3.1.179). Catalysed by 3-oxoacyl-[acyl-carrier-protein] synthase II: fabF (V3C34_12705).
* Acetoacetyl-[acp] <=> (3R)-3-Hydroxybutanoyl-[acyl-carrier protein]. (3R)-3-Hydroxybutanoyl-[acyl-carrier protein] + NADP+ <=> Acetoacetyl-[acp] + NADPH + H+ (R04533, EC 1.1.1.100). Catalysed by 3-oxoacyl-[acyl-carrier protein] reductase: V3C34_01520, V3C34_04585, fabG (V3C34_12975).
* Butyryl-[acp] + Malonyl-[acyl-carrier protein] => 3-Oxohexanoyl-[acp]. Butyryl-[acp] + Malonyl-[acyl-carrier protein] <=> 3-Oxohexanoyl-[acp] + CO2 + Acyl-carrier protein (R04952, EC 2.3.1.179). Catalysed by 3-oxoacyl-[acyl-carrier-protein] synthase II: fabF.
* 3-Oxohexanoyl-[acp] <=> (3R)-3-Hydroxyhexanoyl-[acyl-carrier protein]. (3R)-3-Hydroxyhexanoyl-[acyl-carrier protein] + NADP+ <=> 3-Oxohexanoyl-[acp] + NADPH + H+ (R04953, EC 1.1.1.100). Catalysed by 3-oxoacyl-[acyl-carrier protein] reductase: V3C34_01520, V3C34_04585, fabG.
* Hexanoyl-[acp] + Malonyl-[acyl-carrier protein] => 3-Oxooctanoyl-[acp]. Hexanoyl-[acp] + Malonyl-[acyl-carrier protein] <=> 3-Oxooctanoyl-[acp] + CO2 + Acyl-carrier protein (R04957, EC 2.3.1.179). Catalysed by 3-oxoacyl-[acyl-carrier-protein] synthase II: fabF.
* 3-Oxooctanoyl-[acp] <=> (3R)-3-Hydroxyoctanoyl-[acyl-carrier protein]. (3R)-3-Hydroxyoctanoyl-[acyl-carrier protein] + NADP+ <=> 3-Oxooctanoyl-[acp] + NADPH + H+ (R04536, EC 1.1.1.100). Catalysed by 3-oxoacyl-[acyl-carrier protein] reductase: V3C34_01520, V3C34_04585, fabG.
* Octanoyl-[acp] + Malonyl-[acyl-carrier protein] => 3-Oxodecanoyl-[acp]. Octanoyl-[acp] + Malonyl-[acyl-carrier protein] <=> 3-Oxodecanoyl-[acp] + CO2 + Acyl-carrier protein (R04960, EC 2.3.1.179). Catalysed by 3-oxoacyl-[acyl-carrier-protein] synthase II: fabF.
* 3-Oxodecanoyl-[acp] <=> (3R)-3-Hydroxydecanoyl-[acyl-carrier protein]. (3R)-3-Hydroxydecanoyl-[acyl-carrier protein] + NADP+ <=> 3-Oxodecanoyl-[acp] + NADPH (R04534, EC 1.1.1.100). Catalysed by 3-oxoacyl-[acyl-carrier protein] reductase: V3C34_01520, V3C34_04585, fabG.
* Decanoyl-[acp] + Malonyl-[acyl-carrier protein] => 3-Oxododecanoyl-[acp]. Decanoyl-[acp] + Malonyl-[acyl-carrier protein] <=> 3-Oxododecanoyl-[acp] + CO2 + Acyl-carrier protein (R04963, EC 2.3.1.179). Catalysed by 3-oxoacyl-[acyl-carrier-protein] synthase II: fabF.
* 3-Oxododecanoyl-[acp] <=> (3R)-3-Hydroxydodecanoyl-[acyl-carrier protein]. (3R)-3-Hydroxydodecanoyl-[acyl-carrier protein] + NADP+ <=> 3-Oxododecanoyl-[acp] + NADPH + H+ (R04964, EC 1.1.1.100). Catalysed by 3-oxoacyl-[acyl-carrier protein] reductase: V3C34_01520, V3C34_04585, fabG.
* Dodecanoyl-[acyl-carrier protein] + Malonyl-[acyl-carrier protein] => 3-Oxotetradecanoyl-[acp]. Dodecanoyl-[acyl-carrier protein] + Malonyl-[acyl-carrier protein] <=> 3-Oxotetradecanoyl-[acp] + CO2 + Acyl-carrier protein (R04726, EC 2.3.1.179). Catalysed by 3-oxoacyl-[acyl-carrier-protein] synthase II: fabF.
* 3-Oxotetradecanoyl-[acp] <=> (3R)-3-Hydroxytetradecanoyl-[acyl-carrier protein]. (3R)-3-Hydroxytetradecanoyl-[acyl-carrier protein] + NADP+ <=> 3-Oxotetradecanoyl-[acp] + NADPH + H+ (R04566, EC 1.1.1.100). Catalysed by 3-oxoacyl-[acyl-carrier protein] reductase: V3C34_01520, V3C34_04585, fabG.
* Tetradecanoyl-[acp] + Malonyl-[acyl-carrier protein] => 3-Oxohexadecanoyl-[acp]. Tetradecanoyl-[acp] + Malonyl-[acyl-carrier protein] <=> 3-Oxohexadecanoyl-[acp] + CO2 + Acyl-carrier protein (R04968, EC 2.3.1.179). Catalysed by 3-oxoacyl-[acyl-carrier-protein] synthase II: fabF.
* 3-Oxohexadecanoyl-[acp] <=> (3R)-3-Hydroxypalmitoyl-[acyl-carrier protein]. (3R)-3-Hydroxypalmitoyl-[acyl-carrier protein] + NADP+ <=> 3-Oxohexadecanoyl-[acp] + NADPH + H+ (R04543, EC 1.1.1.100). Catalysed by 3-oxoacyl-[acyl-carrier protein] reductase: V3C34_01520, V3C34_04585, fabG.
* Hexadecanoic acid => Palmitoyl-CoA. ATP + Hexadecanoic acid + CoA <=> AMP + Palmitoyl-CoA + Diphosphate (R01280, EC 6.2.1.3). Catalysed by long-chain-fatty-acid---CoA ligase: V3C34_09655.
* Acyl-[acyl-carrier protein] + Malonyl-[acyl-carrier protein] => 3-Oxoacyl-[acyl-carrier protein]. Acyl-[acyl-carrier protein] + Malonyl-[acyl-carrier protein] <=> 3-Oxoacyl-[acyl-carrier protein] + CO2 + Acyl-carrier protein (R02768, EC 2.3.1.179). Catalysed by 3-oxoacyl-[acyl-carrier-protein] synthase II: fabF.
* 3-Oxoacyl-[acyl-carrier protein] <=> (3R)-3-Hydroxyacyl-[acyl-carrier protein]. (3R)-3-Hydroxyacyl-[acyl-carrier protein] + NADP+ <=> 3-Oxoacyl-[acyl-carrier protein] + NADPH + H+ (R02767, EC 1.1.1.100). Catalysed by 3-oxoacyl-[acyl-carrier protein] reductase: V3C34_01520, V3C34_04585, fabG.
* Hexadecanoyl-[acp] + Malonyl-[acyl-carrier protein] => 3-Oxostearoyl-[acp]. Hexadecanoyl-[acp] + Malonyl-[acyl-carrier protein] <=> 3-Oxostearoyl-[acp] + Acyl-carrier protein + CO2 (R07762, EC 2.3.1.179). Catalysed by 3-oxoacyl-[acyl-carrier-protein] synthase II: fabF.
* 3-Oxostearoyl-[acp] <=> (3R)-3-Hydroxyoctadecanoyl-[acyl-carrier protein]. 3-Oxostearoyl-[acp] + NADPH + H+ <=> (3R)-3-Hydroxyoctadecanoyl-[acyl-carrier protein] + NADP+ (R07763, EC 1.1.1.100). Catalysed by 3-oxoacyl-[acyl-carrier protein] reductase: V3C34_01520, V3C34_04585, fabG.
* Long-chain fatty acid => Long-chain acyl-CoA. ATP + Long-chain fatty acid + CoA <=> AMP + Diphosphate + Long-chain acyl-CoA (R00390, EC 6.2.1.3). Catalysed by long-chain-fatty-acid---CoA ligase: V3C34_09655.

This pathway is Fatty acid biosynthesis - Janibacter terrae.
KEGG pathway jtr00061
Class: Metabolism > Lipid metabolism

Modules complete in this genome:
* beta-Oxidation, acyl-CoA synthesis (M00086)
